One subsystem of AGORA2 Staphylococcus haemolyticus R1P1, a genome-scale metabolic model of Staphylococcus haemolyticus R1P1, version 2.01: 4 reactions and 1 gene.

reaction | equation | compartment | EC | gene rule | PMID
GD1b synthase | CMP-N-acetyl-beta-neuraminate(2-) + ganglioside GM1 <-> CMP + GD1b + H+ | cytosol | - | O5S_RS0106980 | -
GD2 synthase | N-Acetyl-D-galactosaminyl-1,4-beta-N-acetylneuraminyl-2,3-alpha-D- galactosyl-1,4-beta-D-glucosylceramide + CMP-N-acetyl-beta-neuraminate(2-) <-> CMP + GD2 + H+ | cytosol | - | O5S_RS0106980 | -
GQ1 synthase | CMP-N-acetyl-beta-neuraminate(2-) + GT1a <-> CMP + GQ1 + H+ | cytosol | - | O5S_RS0106980 | -
GT1b synthase | CMP-N-acetyl-beta-neuraminate(2-) + N-acetylneuraminosyl-D-galactosyl-N-acetyl-D-galactosaminyl-(N-acetylneuraminosyl)-D-galactosyl-D-glucosylceramide dianion <-> CMP + GT1b + H+ | cytosol | - | O5S_RS0106980 | -

Subsystem: O-glycan degradation